Target: Ccdc191
Organism: Rattus norvegicus (translated from human by orthology)
Identifier: A0A0G2JUG8

Regulation collected from pathway and interaction resources:
E2f4 regulates transcription of Ccdc191 [HTRIdb; PMID 17531812]
Foxp3 regulates transcription of Ccdc191 [HTRIdb; PMID 20554955]